Pathway: Glycosylphosphatidylinositol (GPI)-anchor biosynthesis - Muntiacus reevesi (Reeves' muntjac)
KEGG pathway mree00563
Organism: Muntiacus reevesi (Reeves' muntjac) (Eukaryotes > Animals > Mammals > Artiodactyla)
Projected from a reference pathway through KEGG orthologs, so not all of it need apply to this organism.
Class: Metabolism > Glycan biosynthesis and metabolism

Cell surface proteins can be attached to the cell membrane via the glycolipid structure called glycosylphosphatidylinositol (GPI) anchor. Hundreds of GPI-anchored proteins have been identified in many eukaryotes ranging from protozoa and fungi to mammals. All protein-linked GPI anchors share a common core structure, characterized by the substructure Man (a1-4) GlcN (a1-6) myo-inositol-1P-lipid. Biosynthesis of GPI anchors proceeds in three stages: (i) preassembly of a GPI precursor in the ER membrane, (ii) attachment of the GPI to the C-terminus of a newly synthesized protein in the lumen of the ER, and (iii) lipid remodeling and/or carbohydrate side-chain modifications in the ER and the Golgi. Defects of GPI anchor biosynthesis gene result in a genetic disorder, paroxysmal nocturnal hemoglobinuria.

GPI-anchor remodeling (module M00983, complete in this genome):
Step 1: C22970 => C22971. C22970 + H2O <=> C22971 + Hexadecanoic acid (R13398, EC 3.-.-.-). Catalysed by GPI inositol-deacylase: PGAP1 (136165039).
Step 2: C22971 => C22963. C22971 + H2O <=> C22963 + Ethanolamine phosphate (R13399, EC 3.1.-.-). Catalysed by ethanolamine phosphate phosphodiesterase: MPPE1 (136166417).
Step 3: C22963 => C22964. C22963 + H2O <=> C22964 + Unsaturated fatty acid (R13394, EC 3.1.1.-). Catalysed by post-GPI attachment to proteins factor 3: PGAP3 (136149111).
Step 4: C22964 => C22965. C22964 + Stearoyl-CoA <=> C22965 + CoA (R13396, EC 2.3.1.-). Catalysed by post-GPI attachment to proteins factor 2: PGAP2 (136174364).

GPI-anchor biosynthesis, core oligosaccharide (module M00065, partly present):
Step 1: 1-Phosphatidyl-D-myo-inositol => (GlcNAc)1 (Ino-P)1. UDP-N-acetyl-D-glucosamine + 1-Phosphatidyl-D-myo-inositol <=> UDP + G00143 (R05916, EC 2.4.1.198). Catalysed by phosphatidylinositol N-acetylglucosaminyltransferase subunit A: PIGA (136153308); phosphatidylinositol N-acetylglucosaminyltransferase subunit H: PIGH (136172167); phosphatidylinositol N-acetylglucosaminyltransferase subunit C: PIGC (136168358); phosphatidylinositol N-acetylglucosaminyltransferase subunit Q: PIGQ (136160374); phosphatidylinositol N-acetylglucosaminyltransferase subunit P: PIGP (136173302); dolichol phosphate-mannose biosynthesis regulatory protein: DPM2 (136163750); phosphatidylinositol N-acetylglucosaminyltransferase subunit Y: PIGY (136148092), 136161113.
Step 2: (GlcNAc)1 (Ino-P)1 => (GlcN)1 (Ino-P)1. G00143 + H2O <=> G00144 + Acetate (R05917, EC 3.5.1.89). Catalysed by N-acetylglucosaminylphosphatidylinositol deacetylase: PIGL (136149138).
Step 3: (GlcN)1 (Ino-P)1 => (GlcN)1 (Ino(acyl)-P)1. Reaction R05918. No gene is listed for this step.
Step 4: (GlcN)1 (Ino(acyl)-P)1 => (GlcN)1 (Ino(acyl)-P)1 (Man)1. Dolichyl phosphate D-mannose + G00145 <=> Dolichyl phosphate + G00146 (R05919, EC 2.4.1.-). Catalysed by GPI mannosyltransferase 1 subunit M: PIGM (136176920); GPI mannosyltransferase 1 subunit X: PIGX (136172950).
Step 5: (GlcN)1 (Ino(acyl)-P)1 (Man)1 <=> (GlcN)1 (Ino(acyl)-P)1 (Man)2. G00146 + Dolichyl phosphate D-mannose <=> G13128 + Dolichyl phosphate (R12350, EC 2.4.1.-). Catalysed by GPI mannosyltransferase 2: PIGV (136164744).
Step 6: (GlcN)1 (Ino(acyl)-P)1 (Man)2 <=> (GlcN)1 (Ino(acyl)-P)1 (Man)2 (EtN)1 (P)1. G13128 + Phosphatidylethanolamine <=> G00148 + 1,2-Diacyl-sn-glycerol (R12351, EC 2.7.-.-). Catalysed by GPI ethanolamine phosphate transferase 1: PIGN (136166511).
Step 7: (GlcN)1 (Ino(acyl)-P)1 (Man)2 (EtN)1 (P)1 => (GlcN)1 (Ino(acyl)-P)1 (Man)3 (EtN)1 (P)1. Dolichyl phosphate D-mannose + G00148 <=> Dolichyl phosphate + G00149 (R05922, EC 2.4.1.-). Catalysed by GPI mannosyltransferase 3: PIGB (136171689).
Step 8: (GlcN)1 (Ino(acyl)-P)1 (Man)3 (EtN)1 (P)1 => (GlcN)1 (Ino(acyl)-P)1 (Man)3 (EtN)2 (P)2. Phosphatidylethanolamine + G00149 <=> 1,2-Diacyl-sn-glycerol + G13044 (R08107, EC 2.7.-.-). Catalysed by GPI ethanolamine phosphate transferase 2/3 subunit F: PIGF (136164415); GPI ethanolamine phosphate transferase 3 subunit O: PIGO (136148508).
Step 9: (GlcN)1 (Ino(acyl)-P)1 (Man)3 (EtN)2 (P)2 => (GlcN)1 (Ino(acyl)-P)1 (Man)3 (EtN)3 (P)3. Phosphatidylethanolamine + G13044 <=> 1,2-Diacyl-sn-glycerol + G13152 (R12702, EC 2.7.-.-). Catalysed by GPI ethanolamine phosphate transferase 2/3 subunit F: PIGF; ethanolamine phosphate transferase 2 subunit G: PIGG (136152664).

Further reactions:
- (GlcN)1 (Ino-P)1 => 6-(alpha-D-glucosaminyl)-1D-myo-inositol. G00144 + H2O <=> 6-(alpha-D-glucosaminyl)-1D-myo-inositol + Phosphatidate (R06623, EC 3.1.4.50). Catalysed by glycosylphosphatidylinositol phospholipase D: GPLD1 (136151360).
- Dolichyl phosphate D-mannose + (GlcN)1 (Ino(acyl)-P)1 (Man)3 (EtN)1 (P)1 => (GlcN)1 (Ino(acyl)-P)1 (Man)4 (EtN)1 (P)1. Dolichyl phosphate D-mannose + G00149 <=> Dolichyl phosphate + G00140 (R07129, EC 2.4.1.-). Catalysed by GPI mannosyltransferase 4: PIGZ (136172951).
- (GlcN)1 (Ino(acyl)-P)1 (Man)4 (EtN)1 (P)1 + Phosphatidylethanolamine => (GlcN)1 (Ino(acyl)-P)1 (Man)4 (EtN)2 (P)2. Phosphatidylethanolamine + G00140 <=> 1,2-Diacyl-sn-glycerol + G00141 (R05923, EC 2.7.-.-). Catalysed by GPI ethanolamine phosphate transferase 2/3 subunit F: PIGF; GPI ethanolamine phosphate transferase 3 subunit O: PIGO.
- (GlcN)1 (Ino(acyl)-P)1 (Man)4 (EtN)2 (P)2 + Phosphatidylethanolamine => (GlcN)1 (Ino(acyl)-P)1 (Man)4 (EtN)3 (P)3. Phosphatidylethanolamine + G00141 <=> 1,2-Diacyl-sn-glycerol + G00151 (R05924, EC 2.7.-.-). Catalysed by GPI ethanolamine phosphate transferase 2/3 subunit F: PIGF; ethanolamine phosphate transferase 2 subunit G: PIGG.
- C22972 => Hexadecanoic acid + C22966. C22972 + H2O <=> C22966 + Hexadecanoic acid (R12687, EC 3.-.-.-). Catalysed by GPI inositol-deacylase: PGAP1.
- C22966 => C22967. C22966 + H2O <=> C22967 + Unsaturated fatty acid (R13395, EC 3.1.1.-). Catalysed by post-GPI attachment to proteins factor 3: PGAP3.
- (GlcN)1 (Man)3 (EtN)2 (P)2 (protein)1 (Ino-P)1 => (GalNAc)1 (GlcN)1 (Man)3 (EtN)2 (P)2 (protein)1 (Ino-P)1. UDP-N-acetyl-D-galactosamine + G13046 <=> UDP + G13350 (R13390). Catalysed by post-GPI attachment to proteins factor 4: PGAP4 (136143871).
- (GalNAc)1 (GlcN)1 (Man)3 (EtN)2 (P)2 (protein)1 (Ino-P)1 => (Gal)1 (GalNAc)1 (GlcN)1 (Man)3 (EtN)2 (P)2 (protein)1 (Ino-P)1. UDP-D-galactose + G13350 <=> UDP + G13351 (R13391, EC 2.4.1.62). Catalysed by ganglioside galactosyltransferase: B3GALT4 (136151445).

Other genes on the map:
- GPAA1 (136145016): GPI-anchor transamidase subunit GAA1 [K05289]
- PIGK (136150032): GPI-anchor transamidase subunit K [K05290]
- PIGS (136149750): GPI-anchor transamidase subunit S [K05291]
- PIGT (136159634): GPI-anchor transamidase subunit T [K05292]
- PIGU (136159530): GPI-anchor transamidase subunit U [K05293]

Modules complete in this genome:
- GPI-anchor remodeling (M00983)
